Organism: Caenorhabditis elegans

Inferred computationally, by protein orthology, from the curated human pathway; names of forms and residue numbers follow that pathway's proteins.

Steps in order:

Step 1. MeSeO2H is reduced to MeSeOH by TXNRD1
Inputs: MeSeO2H + NADPH + H+
Outputs: MeSeOH + NADP+ + H2O
Takes place in: cytosol
Catalyst: TNXRD1:FAD dimer, methylseleninic acid reductase activity
Where:
  MeSeO2H = methylseleninic acid
  MeSeOH = methylselenenic acid
  TNXRD1:FAD dimer = complex of 2 FAD(3-), 2 TXNRD1 (trxr-1)
Evidence (PubMed): 11782468
Next: step 2

Step 2. MeSeOH is reduced to MeSeH by TXNRD1
Inputs: MeSeOH + NADPH + H+
Outputs: NADP+ + H2O + MeSeH
Takes place in: cytosol
Catalyst: TNXRD1:FAD dimer, methylselenol reductase activity
Where:
  MeSeH = methylselenol
Evidence (PubMed): 11782468

Members (1): trxr-1

Name of the pathway: Metabolism of ingested MeSeO2H into MeSeH
Reactome R-CEL-5263617; GO: selenium compound metabolic process (GO:0001887)

Part of: Selenoamino acid metabolism

Evidence (PubMed): 19406206, 11782468